Gut microbiome atlas model msp_0699: Lysine degradation
Organism: unclassified Clostridiales 4 (metagenomic species pangenome msp_0699)
4 reactions.
The model file names no subsystems; reactions are grouped by the subsystem or pathway that their identifiers have in BiGG, VMH, KEGG or MetaCyc, so a group may be only a fragment of its pathway.

- L-Lysine + H+ -> CO2 + Cadaverine in the cytosol. L-Lysine carboxy-lyase (EC 4.1.1.18), no gene assigned.
- Glycine + 4-Trimethylammoniobutanal <-> 3-Hydroxy-N6,N6,N6-trimethyl-L-lysine in the cytosol. 5,10-Methylenetetrahydrofolate:glycine hydroxymethyltransferase (EC 2.1.2.1, 4.1.2.-), no gene assigned.
- 2-Oxoglutarate + N6-Acetyl-L-lysine <-> L-Glutamate + 2-Oxo-6-acetamidocaproate in the cytosol. N6-Acetyl-L-lysine:2-oxoglutarate aminotransferase (EC 2.6.1.39, 2.6.1.65, 2.6.1.-), no gene assigned.
- D-Lysine + 2-Oxo acid <-> H+ + 2-Oxo-6-aminocaproate + D-Amino acid in the cytosol. D-Lysine:2-oxocarboxylate aminotransferase (EC 2.6.1.21), no gene assigned.